Glyoxylate and dicarboxylate metabolism in Naumovozyma dairenensis (strain ATCC 10597 / BCRC 20456 / CBS 421 / NBRC 0211 / NRRL Y-12639)
Subsystem of Path2Models BMID000000142066, a genome-scale metabolic model of Naumovozyma dairenensis (strain ATCC 10597 / BCRC 20456 / CBS 421 / NBRC 0211 / NRRL Y-12639). It holds 15 reactions and 22 genes.
The model assigns no subsystems; reactions are grouped by the KEGG pathway of their KEGG reaction, so a group may be only a fragment of its pathway. Arrows are two-way because the pipeline did not curate directions.

reaction | equation | compartment | EC | gene rule | PMID
MNXR30609_i: isocitrate hydro-lyase (cis-aconitate-forming) | H2O + cis-aconitate(3-) <-> isocitrate(3-) | intracellular | 4.2.1.3 | ACO1 [NDAI_0D02890] or ACO2 [NDAI_0K02930] | -
MNXR31733_i: isocitrate glyoxylate-lyase (succinate-forming) | isocitrate(3-) <-> succinate(2-) + glyoxylate | intracellular | 4.1.3.1 | ICL2 [NDAI_0C06140] or ICL1 [NDAI_0E04820] | -
MNXR5465_i: L-Serine:glyoxylate aminotransferase | L-serine + glyoxylate <-> glycine + 3-hydroxypyruvate | intracellular | 2.6.1.45 | AGX1 [NDAI_0G03130] or SHM1 [NDAI_0B04670] or SHM2 [NDAI_0G03140] | -
MNXR2619_i: 5,10-Methylenetetrahydrofolate:glycine hydroxymethyltransferase | (6R)-5,10-methylenetetrahydrofolate + H2O + glycine <-> L-serine + (6S)-5,6,7,8-tetrahydrofolate | intracellular | 2.1.2.1 | SHM1 [NDAI_0B04670] or SHM2 [NDAI_0G03140] or GCV1 [NDAI_0A05880] | -
MNXR2758_i: glycine synthase | glycine + (6S)-5,6,7,8-tetrahydrofolate + NAD(+) <-> NADH(2-) + CO(2) + NH4(+) + (6R)-5,10-methylenetetrahydrofolate | intracellular | 1.4.4.2, 1.8.1.4, 2.1.2.10 | GCV3 [NDAI_0H01930] or GCV1 [NDAI_0A05880] | -
MNXR3464_i: (S)-malate:NAD+ oxidoreductase | H(+) + NADH(2-) + oxaloacetate <-> NAD(+) + (S)-malate | intracellular | 1.1.1.299, 1.1.1.37, 1.1.1.38 | MDH1 [NDAI_0C00340] or MDH3 [NDAI_0E01670] or MDH2 [NDAI_0G03940] | -
MNXR3388_i: acetyl-CoA:glyoxylate C-acetyltransferase (thioester-hydrolysing, carboxymethyl-forming) | H2O + acetyl-CoA(4-) + glyoxylate <-> H(+) + CoA + (S)-malate | intracellular | 2.3.3.9, 4.1.3.2 | DAL7 [NDAI_0F00990] or MLS1 [NDAI_0F02780] | -
MNXR32767_i: L-Glutamate:ammonia ligase (ADP-forming) | H(+) + L-glutamine zwitterion + ADP + phosphate <-> NH4(+) + ATP + L-glutamate | intracellular | 6.3.1.2 | GLN1 [NDAI_0A01290] | -
MNXR33777_i: Glycine:2-oxoglutarate aminotransferase | 2-oxoglutarate + glycine <-> glyoxylate + L-glutamate | intracellular | 2.6.1.4, 2.6.1.44 | AGX1 [NDAI_0G03130] | -
MNXR443_i: citrate hydro-lyase (cis-aconitate-forming) | H2O + cis-aconitate(3-) <-> citrate | intracellular | 4.2.1.3, 4.2.1.4 | ACO1 [NDAI_0D02890] or ACO2 [NDAI_0K02930] | -
MNXR1298_i: acetyl-CoA:oxaloacetate C-acetyltransferase (thioester-hydrolysing) | H2O + acetyl-CoA(4-) + oxaloacetate <-> H(+) + CoA + citrate | intracellular | 2.3.3.1, 2.3.3.3, 4.1.3.7 | CIT3 [NDAI_0B02160] or CIT2 [NDAI_0G04410] | -
MNXR341_i: Acetyl-CoA:acetyl-CoA C-acetyltransferase | CoA + acetoacetyl-CoA(4-) <-> 2 acetyl-CoA(4-) | intracellular | 2.3.1.16, 2.3.1.9 | ERG10 [NDAI_0E03200] | -
MNXR2756_i: ATP:(R)-glycerate 3-phosphotransferase | H(+) + 3-phospho-D-glycerate + ADP <-> D-glycerate + ATP | intracellular | 2.7.1.31 | TDA10 [NDAI_0D02280] | -
MNXR13127_i: D-Ribulose 1,5-bisphosphate oxygenase | 2 H(+) + 3-phospho-D-glycerate + 2-phosphonatoglycolate(3-) <-> D-ribulose 1,5-bisphosphate(4-) + dioxygen | intracellular | 4.1.1.-, 4.1.1.39 | NDAI0E01650 [NDAI_0E01650] | -
MNXR1045_i: hydrogen-peroxide:hydrogen-peroxide oxidoreductase | 2 H2O + dioxygen <-> 2 hydrogen peroxide | intracellular | 1.11.1.21, 1.11.1.6 | CTA1 [NDAI_0C05230] or CTT1 [NDAI_0G01320] | -

Genes: ACO1, ACO2, CIT3, CIT2, MDH1, MDH3, MDH2, ERG10, GLN1, TDA10, AGX1, SHM1, SHM2, GCV1, DAL7, MLS1, ICL2, ICL1, GCV3, CTA1, CTT1, NDAI0E01650